# Flagellar assembly - Eggerthella lenta
KEGG pathway ele02040
Organism: Eggerthella lenta (Prokaryotes > Bacteria > Actinomycetota > Eggerthella)
Derived from the reference map by orthology, which does not show that the pathway is active here.
Class: Cellular Processes > Cell motility

Genes:
  Elen_1311: RNA polymerase, sigma 70 subunit, RpoD subfamily [K03086]
  Elen_2875: RNA polymerase, sigma 54 subunit, RpoN [K03092]
